Tetrahydrofolate interconversion in Desmonostoc muscorum LEGE 12446

Class: One-carbon metabolism. Proteins placed by automatic annotation (unreviewed entries).

Member: glycine hydroxymethyltransferase (EC 2.1.2.1). Genes: glyA (IQ276_32635, A0A8J7A5P7)
  (6R)-5,10-methylene-5,6,7,8-tetrahydrofolate + glycine + H2O = (6S)-5,6,7,8-tetrahydrofolate + L-serine [RHEA:15481]
Member: methylenetetrahydrofolate reductase (NADH) (EC 1.5.1.54); methylenetetrahydrofolate reductase [NAD(P)H] (EC 1.5.1.20). Genes: IQ276_08660 (A0A8J6ZYI8)
  (6S)-5-methyl-5,6,7,8-tetrahydrofolate + NAD(+) = (6R)-5,10-methylene-5,6,7,8-tetrahydrofolate + NADH + H(+) [RHEA:19821]
Other members. Genes: folD (IQ276_30610, A0A8J7A427)
